Phytohormone action > gibberellin > modification and degradation
Selaginella moellendorffii, MapMan bin assignment (PLAZA 5.0)

Identifier: 11.6.3
Parent bin: Phytohormone action > gibberellin
Child terms with annotated genes: Phytohormone action > gibberellin > modification and degradation > SAM-dependent carboxyl methyltransferase (GAMT) (1)

Phytohormone action > gibberellin > modification and degradation > SAM-dependent carboxyl methyltransferase (GAMT) (1):
- SMO367G0836
